Nucleotide Salvage Pathway in Ehrlichia minasensis UFMG EV
Subsystem of EMBL GEMs Ehrlichia minasensis UFMG EV, a genome-scale metabolic model of Ehrlichia minasensis UFMG EV. It holds 55 reactions and 18 genes.
The model file names no subsystems; reactions are grouped by the subsystem or pathway that their identifiers have in BiGG, VMH, KEGG or MetaCyc, so a group may be only a fragment of its pathway.

1. Adenylate kinase (ADK1), EC 2.7.4.3
   AMP + ATP <-> 2 ADP  (cytosol)
   Genes: WP_045171314.1

2. Adentylate kinase (GTP) (ADK3), EC 2.7.4.4
   AMP + GTP <-> ADP + GDP  (cytosol)
   Genes: WP_045171314.1

3. Adentylate kinase (ITP) (ADK4)
   AMP + ITP <-> ADP + IDP  (cytosol)
   Genes: WP_045171314.1

4. Cytosine deaminase (CSND), EC 3.5.4.1
   Cytosine + H+ + H2O -> Ammonium + Uracil  (cytosol)

5. Deoxyuridine phosphorylase (DURIPP), EC 2.4.2.4
   Deoxyuridine + Phosphate <-> 2-Deoxy-D-ribose 1-phosphate + Uracil  (cytosol)

6. Purine-nucleoside phosphorylase (Deoxyadenosine) (PUNP2), EC 2.4.2.1
   Deoxyadenosine + Phosphate <-> 2-Deoxy-D-ribose 1-phosphate + Adenine  (cytosol)

7. Purine-nucleoside phosphorylase (Deoxyguanosine) (PUNP4), EC 2.4.2.4
   Deoxyguanosine + Phosphate <-> 2-Deoxy-D-ribose 1-phosphate + Guanine  (cytosol)

8. Thymidine phosphorylase (TMDPP), EC 2.4.2.4
   Phosphate + Thymidine <-> 2-Deoxy-D-ribose 1-phosphate + Thymine  (cytosol)

9. Adenine phosphoribosyltransferase (ADPT), EC 2.4.2.8
   Adenine + 5-Phospho-alpha-D-ribose 1-diphosphate -> AMP + Diphosphate  (cytosol)

10. Cytidine kinase (GTP) (CYTDK2), EC 2.7.1.48
   Cytidine + GTP -> CMP + GDP + H+  (cytosol)

11. Cytidylate kinase (CMP) (CYTK1), EC 2.7.4.25
   ATP + CMP <-> ADP + CDP  (cytosol)
   Genes: WP_045170954.1 or WP_045171241.1

12. Nucleoside-diphosphate kinase (ATP:CDP) (NDPK3), EC 2.7.4.6
   ATP + CDP <-> ADP + CTP  (cytosol)
   Genes: WP_082019986.1

13. Ribonucleoside triphosphate reductase  CTP (RNTR3), EC 1.17.4.2
   CTP + Reduced thioredoxin -> DCTP + H2O + Oxidized thioredoxin  (cytosol)
   Genes: WP_045170913.1

14. DCTP deaminase (DCTPD), EC 3.5.4.13
   DCTP + H+ + H2O -> DUTP + Ammonium  (cytosol)
   Genes: WP_045171036.1

15. DUTP diphosphatase (DUTPDP), EC 3.6.1.23
   DUTP + H2O -> DUMP + H+ + Diphosphate  (cytosol)
   Genes: WP_082020020.1

16. 5'-nucleotidase (dUMP) (NTD1), EC 3.1.3.89
   DUMP + H2O -> Deoxyuridine + Phosphate  (cytosol)
   Genes: WP_045170640.1

17. Deoxyuridine kinase (ATP:Deoxyuridine) (DURIK1), EC 2.7.1.21
   ATP + Deoxyuridine -> ADP + DUMP + H+  (cytosol)

18. Uridylate kinase (dUMP) (URIDK2r), EC 2.7.4.9
   ATP + DUMP <-> ADP + DUDP  (cytosol)
   Genes: WP_045170905.1 or WP_045170954.1 or WP_045171241.1

19. Nucleoside-diphosphate kinase (ATP:dUDP) (NDPK6), EC 2.7.4.6
   ATP + DUDP <-> ADP + DUTP  (cytosol)
   Genes: WP_082019986.1

20. Nucleoside-diphosphate kinase (ATP:dCDP) (NDPK7), EC 2.7.4.6
   ATP + DCDP <-> ADP + DCTP  (cytosol)
   Genes: WP_082019986.1

21. Ribonucleoside-diphosphate reductase (CDP) (RNDR3), EC 1.17.4.1
   CDP + Reduced thioredoxin -> DCDP + H2O + Oxidized thioredoxin  (cytosol)
   Genes: WP_045170913.1 or (WP_045171604.1 and WP_082020012.1)

22. Cytidylate kinase (dCMP) (CYTK2), EC 2.7.4.25
   ATP + DCMP <-> ADP + DCDP  (cytosol)
   Genes: WP_045170954.1 or WP_045171241.1

23. Deoxyadenylate kinase (DADK), EC 2.7.4.3
   ATP + DAMP <-> ADP + DADP  (cytosol)
   Genes: WP_045170675.1 or WP_045171314.1

24. Nucleoside-diphosphate kinase (ATP:dADP) (NDPK8), EC 2.7.4.6
   ATP + DADP <-> ADP + DATP  (cytosol)
   Genes: WP_082019986.1

25. Deoxyguanylate kinase (dGMP:ATP) (DGK1), EC 2.7.4.8
   ATP + DGMP <-> ADP + DGDP  (cytosol)
   Genes: WP_045171080.1

26. Nucleoside-diphosphate kinase (ATP:dGDP) (NDPK5), EC 2.7.4.6
   ATP + DGDP <-> ADP + DGTP  (cytosol)
   Genes: WP_082019986.1

27. Nucleoside triphosphate tripolyhydrolase (NTPTP1), EC 3.1.5.1
   DGTP + H2O -> Deoxyguanosine + Inorganic triphosphate  (cytosol)
   Genes: WP_045171491.1

28. Diguanylate cyclase (DGUNC)
   2 GTP -> 2 Diphosphate + Cyclic diguanosine monophosphate  (cytosol)
   Genes: WP_045170656.1 or WP_045171180.1 or WP_045171181.1

29. DTMP kinase (DTMPK), EC 2.7.4.9
   ATP + DTMP <-> ADP + DTDP  (cytosol)
   Genes: WP_045170905.1

30. Nucleoside-diphosphate kinase (ATP:dTDP) (NDPK4), EC 2.7.4.6
   ATP + DTDP <-> ADP + DTTP  (cytosol)
   Genes: WP_082019986.1

31. Linear diguanylate phosphodiesterase (LDGUNPD)
   H2O + 5-Phosphoguanylyl(3->5)guanosine -> 2 GMP + H+  (cytosol)

32. Guanylate kinase (GMP:ATP) (GK1), EC 2.7.4.8
   ATP + GMP <-> ADP + GDP  (cytosol)
   Genes: WP_045171080.1

33. 5'-nucleotidase (GMP) (NTD9), EC 3.1.3.5
   GMP + H2O -> Guanosine + Phosphate  (cytosol)
   Genes: WP_045170640.1

34. Guanosine kinase (GSNK), EC 2.7.1.73
   ATP + Guanosine -> ADP + GMP + H+  (cytosol)

35. Nucleoside-diphosphate kinase (ATP:GDP) (NDPK1), EC 2.7.4.6
   ATP + GDP <-> ADP + GTP  (cytosol)
   Genes: WP_082019986.1

36. Nucleoside-diphosphate kinase (ATP:UDP) (NDPK2), EC 2.7.4.6
   ATP + UDP <-> ADP + UTP  (cytosol)
   Genes: WP_082019986.1

37. Ribonucleoside triphosphate reductase  UTP (RNTR4), EC 1.17.4.2
   Reduced thioredoxin + UTP -> DUTP + H2O + Oxidized thioredoxin  (cytosol)
   Genes: WP_045170913.1

38. Nicotinate-nucleotide adenylyltransferase (NNATr), EC 2.7.7.18
   ATP + H+ + Nicotinate D-ribonucleotide <-> Deamino-NAD+ + Diphosphate  (cytosol)
   Genes: WP_045170630.1

39. 5'-nucleotidase (XMP) (NTD10), EC 3.1.3.5
   H2O + Xanthosine 5'-phosphate -> Phosphate + Xanthosine  (cytosol)
   Genes: WP_045170640.1

40. 5'-nucleotidase (IMP) (NTD11), EC 3.1.3.5
   H2O + IMP -> Inosine + Phosphate  (cytosol)
   Genes: WP_045170640.1

41. Purine-nucleoside phosphorylase (Inosine) (PUNP5), EC 2.4.2.15
   Inosine + Phosphate <-> Hypoxanthine + Alpha-D-Ribose 1-phosphate  (cytosol)

42. 5'-nucleotidase (dIMP) (NTD12)
   DIMP + H2O -> Deoxyinosine + Phosphate  (cytosol)
   Genes: WP_045170640.1

43. 5'-nucleotidase (dCMP) (NTD3), EC 3.1.3.89
   DCMP + H2O -> Deoxycytidine + Phosphate  (cytosol)
   Genes: WP_045170640.1

44. 5'-nucleotidase (dTMP) (NTD5), EC 3.1.3.89
   DTMP + H2O -> Phosphate + Thymidine  (cytosol)
   Genes: WP_045170640.1

45. 5'-nucleotidase (AMP) (NTD7), EC 3.1.3.5
   AMP + H2O -> Adenosine + Phosphate  (cytosol)
   Genes: WP_045170640.1

46. Adenosine kinase (ADNK1), EC 2.7.1.74
   Adenosine + ATP -> ADP + AMP + H+  (cytosol)
   Genes: WP_045171314.1

47. 5'-nucleotidase (dGMP) (NTD8), EC 3.1.3.89
   DGMP + H2O -> Deoxyguanosine + Phosphate  (cytosol)
   Genes: WP_045170640.1

48. Ribonucleoside-diphosphate reductase (ADP) (RNDR1), EC 1.17.4.1
   ADP + Reduced thioredoxin -> DADP + H2O + Oxidized thioredoxin  (cytosol)
   Genes: WP_045170913.1 or (WP_045171604.1 and WP_082020012.1)

49. Ribonucleoside-diphosphate reductase (GDP) (RNDR2), EC 1.17.4.1
   GDP + Reduced thioredoxin -> DGDP + H2O + Oxidized thioredoxin  (cytosol)
   Genes: WP_045170913.1 or (WP_045171604.1 and WP_082020012.1)

50. Ribonucleoside-diphosphate reductase (UDP) (RNDR4), EC 1.17.4.1
   Reduced thioredoxin + UDP -> DUDP + H2O + Oxidized thioredoxin  (cytosol)
   Genes: WP_045170913.1 or (WP_045171604.1 and WP_082020012.1)

51. Ribonucleoside triphosphate reductase  ATP (RNTR1), EC 1.17.4.2
   ATP + Reduced thioredoxin -> DATP + H2O + Oxidized thioredoxin  (cytosol)
   Genes: WP_045170913.1

52. Ribonucleoside triphosphate reductase  GTP (RNTR2), EC 1.17.4.2
   GTP + Reduced thioredoxin -> DGTP + H2O + Oxidized thioredoxin  (cytosol)
   Genes: WP_045170913.1

53. 5'-nucleotidase (UMP) (NTD2), EC 3.1.3.5
   H2O + UMP -> Phosphate + Uridine  (cytosol)
   Genes: WP_045170640.1

54. Uridine kinase  ATPUridine (URIK1), EC 2.7.1.48
   ATP + Uridine -> ADP + H+ + UMP  (cytosol)

55. UMP kinase (UMPK), EC 2.7.4.4
   ATP + UMP <-> ADP + UDP  (cytosol)
   Genes: WP_045170954.1 or WP_045171241.1

Genes: WP_045171314.1, WP_045170954.1, WP_045171241.1, WP_045170675.1, WP_045171036.1, WP_045171080.1, WP_045170656.1, WP_045171180.1, WP_045171181.1, WP_045170905.1, WP_082020020.1, WP_082019986.1, WP_045170630.1, WP_045170640.1, WP_045171491.1, WP_045170913.1, WP_045171604.1, WP_082020012.1